N(7)-methylguanine-tRNA biosynthesis in Steinernema carpocapsae

Class: tRNA modification. Proteins placed by automatic annotation (unreviewed entries).

Member: tRNA (guanine(46)-N(7))-methyltransferase (EC 2.1.1.33). Genes: L596_002942 (A0A4U8URL4)
  guanosine(46) in tRNA + S-adenosyl-L-methionine = N(7)-methylguanosine(46) in tRNA + S-adenosyl-L-homocysteine [RHEA:42708]
Other members. Genes: L596_018360 (A0A4U5N549)
